Glycolysis in Agromyces flavus CPCC 202695
Subsystem of EMBL GEMs Agromyces flavus CPCC 202695, a genome-scale metabolic model of Agromyces flavus CPCC 202695. It holds 3 reactions and 2 genes.
The model file names no subsystems; reactions are grouped by the subsystem or pathway that their identifiers have in BiGG, VMH, KEGG or MetaCyc, so a group may be only a fragment of its pathway.

- ATP + 2 H+ + 2-Dehydro-D-gluconate → ADP + 6-Phospho-2-dehydro-D-gluconate in the cytosol. Dehydrogluconokinase (EC 2.7.1.13), encoded by WP_092672160.1.
- NADPH + 6-Phospho-2-dehydro-D-gluconate ⇌ 6-Phospho-D-gluconate + 2 H+ + NADP+ in the cytosol. Phosphogluconate 2 dehydrogenase (EC 1.1.1.43), encoded by WP_092673434.1.
- FAD [cytosol] + D-Gluconate [periplasm] ⇌ FADH2 [cytosol] + 2-Dehydro-D-gluconate [periplasm]. GADktpp (EC 1.1.99.3), no gene assigned.

Genes: WP_092672160.1, WP_092673434.1